AGORA2 Dielma fastidiosa JC13: Cholesterol metabolism
Organism: Dielma fastidiosa JC13
3 reactions and 2 genes.

reaction | equation | compartment | EC | gene rule | PMID
Dimethylallyltranstransferase | Dimethylallyl diphosphate + Isopentenyl diphosphate → Geranyl diphosphate + Diphosphate | cytosol | 2.5.1.1 | unknown genes and DAHG_RS20180 and unknown gene | -
Geranyltranstransferase | Geranyl diphosphate + Isopentenyl diphosphate → Farnesyl diphosphate + Diphosphate | cytosol | 2.5.1.10 | unknown gene and DAHG_RS20180 and unknown genes | -
Farnesyltranstransferase (Trans, Trans, Cis-Geranylgeranyl Diphosphate-Generating) | Farnesyl diphosphate + Isopentenyl diphosphate → Diphosphate + trans,trans,cis-Geranylgeranyl diphosphate | cytosol | 2.5.1.- | DAHG_RS07560 | -